# Protein biosynthesis > ribosome biogenesis > small ribosomal subunit (SSU) > SSU proteome > component uS9

Organism: Lotus japonicus
Source: MapMan bin assignment (MapMan store resource 543)

Genes assigned to this bin (2):
- lotjagi4g1v0459400
- lotjagi4g1v0076600

Identifier: 17.1.3.1.12
Parent bin: Protein biosynthesis > ribosome biogenesis > small ribosomal subunit (SSU) > SSU proteome
